Parkinson disease - Acinonyx jubatus (cheetah)
KEGG pathway aju05012
Organism: Acinonyx jubatus (cheetah) (Eukaryotes > Animals > Mammals > Carnivora)
Genes are placed on KEGG's reference pathway by orthology. The organism may not use every step.
Class: Human Diseases > Neurodegenerative disease

Interactions and regulation (reference wiring, genes placed by orthology):
* UBA1/UBA7 binds UBA52 group (UBA52, RPS27A, UBC, UBB, 128311958 [RP-L40e], 106973238 [RP-S27Ae]).
* PRKN has lost its interaction with UBE2L3/UBE2L6, the complex of PSMA6 group (PSMA6, PSMA2, PSMA4, PSMA7, PSMA8, PSMA5, PSMA1, PSMA3, PSMB6, PSMB7, PSMB3, PSMB2, PSMB5, PSMB1, PSMB4) + PSMC2 group (PSMC2, PSMC1, PSMC4, PSMC6, PSMC3, PSMC5, PSMD2, PSMD1, PSMD3, PSMD9, PSMD12, PSMD11, PSMD6, PSMD7, PSMD13, PSMD4, PSMD14, PSMD8, ADRM1, SEM1, 113598549 [SHFM1]), SNCA, GPR37, 106983600 [SEPT5] group (106983600 [SEPT5], 113597093 [SEPT5], 128312465 [SEPT5], 128312475 [SEPT5]) and SNCAIP.
* UBE2L3/UBE2L6 binds UBA52 group.
* UBA52 group binds UBA52 group.
* SNCA inhibits the complex of PSMA6 group + PSMC2 group.
* SNCA inhibits HSPA5.
* HSPA5 inhibits ATF6, ERN1 and EIF2AK3.
* ATF6 induces expression of DDIT3.
* EIF2AK3 activates EIF2S1.
* EIF2S1 activates ATF4.
* ATF4 induces expression of DDIT3.
* ERN1 activates XBP1.
* Adenosine activates ADORA2A.
* ADORA2A activates GNAL/106969924 [GNAS]/106969942 [GNAS].
* GNAL/106969924 [GNAS]/106969942 [GNAS] activates ADCY5.
* ADCY5 activates 3',5'-Cyclic AMP.
* 3',5'-Cyclic AMP activates PRKACB/PRKACA.
* Calcium cation activates CALM3 group (CALM3, CALM2, CALML4, CALML6, CALM1, 106988135 [CALM], 106988136 [CALM]).
* CALM3 group activates CAMK2B group (CAMK2B, CAMK2G, CAMK2D, CAMK2A).
* CAMK2B group activates MAPT by phosphorylation.
* PRKN activates PLCG1.
* PLCG1 activates D-myo-Inositol 1,4,5-trisphosphate and Diacylglycerol.
* D-myo-Inositol 1,4,5-trisphosphate activates ITPR1/ITPR2/ITPR3.
* ITPR1/ITPR2/ITPR3 activates Calcium cation.
* PRKN has lost its interaction with MAOB/106972520 [MAO].
* SNCA has lost its interaction with TH.
* Dopamine has lost its interaction with DRD2 and DRD1.
* DRD2 has lost its interaction with GNAI3/GNAI1.
* GNAI3/GNAI1 has lost its interaction with ADCY5.
* DRD1 has lost its interaction with GNAL/106969924 [GNAS]/106969942 [GNAS].
* GNAL/106969924 [GNAS]/106969942 [GNAS] has lost its interaction with ADCY5.
* ADCY5 has lost its interaction with 3',5'-Cyclic AMP.
* 3',5'-Cyclic AMP has lost its interaction with PRKACB/PRKACA.
* SNCA inhibits SLC18A1/SLC18A2.
* Rotenone inhibits ND1 group (ND1, ND2, ND3, ND4, ND4L, ND5, ND6, NDUFV1, NDUFV2, NDUFV3, NDUFA2, NDUFA3, NDUFA5, NDUFA6, NDUFA7, NDUFA8, NDUFA9, NDUFA10, NDUFAB1, NDUFA11, NDUFA13, NDUFB1, NDUFB2, NDUFB3, NDUFB4, NDUFB5, NDUFB6, NDUFB7, NDUFB8, NDUFB9, NDUFB10, NDUFB11, NDUFS1, NDUFS2, NDUFS3, NDUFS4, NDUFS5, NDUFS6, NDUFS7, NDUFS8, NDUFC1, NDUFC2).
* Manganese inhibits SDHA group (SDHA, SDHB, SDHC, SDHD).
* 1-Methyl-4-phenylpyridinium inhibits ND1 group.
* PINK1 inhibits ND1 group.
* SNCA inhibits ND1 group.
* Calcium cation activates VDAC1 group (VDAC1, SLC25A5, SLC25A6, SLC25A4, SLC25A31, PPIF, VDAC2, VDAC3, 106970551 [SLC25A4S], 106976249 [VDAC3]).
* VDAC1 group activates 106973875 [CYC] group (106973875 [CYC], 106982840 [CYC], 106986613 [CYC], 128316364 [CYC]).
* 106973875 [CYC] group activates CASP9.
* CASP9 activates CASP3.
* TRAP1 inhibits 106973875 [CYC] group.
* PINK1 has lost its interaction with HTRA2.
* HTRA2 inhibits 106973875 [CYC] group.
* APAF1 activates CASP9.
* Maneb inhibits CYTB group (CYTB, 106975763 [UQCRFS1], 106965683 [CYC1], 106979218 [QCR1], 106970509 [QCR2], 106973356 [QCR6], 106983863 [QCR7], 106970708 [QCR8], 106985465 [QCR9], 106983706 [QCR10]).
* PINK1 has lost its interaction with PRKN.
* PRKN has lost its interaction with MFN1/MFN2.
* PARK7 has lost its interaction with BCL2L1.
* BCL2L1 has lost its interaction with BAX.
* BAX activates 106973875 [CYC] group.
* PRKN has lost its interaction with BAX.
* SNCA inhibits KIF5C group (KIF5C, KIF5A, KIF5B, KLC3, KLC4).
* TUBA8 group (TUBA8, TUBA1B, TUBA4A, TUBAL3, 106969284 [TUBA], 106969285 [TUBA], 106972801 [TUBA], 106983635 [TUBA], 128313779 [TUBA]) binds TUBB group (TUBB, TUBB1, TUBB4A, TUBB2A, TUBB6, TUBB4B, 106973526 [TUBB], 106976166 [TUBB]).
* Reactive oxygen species inhibits KEAP1 and TXN.
* TXN inhibits the complex of DAXX + MAP3K5.
* The complex of DAXX + MAP3K5 activates MAPK9/MAPK10/MAPK8.
* KEAP1 inhibits NFE2L2.
* NFE2L2 induces expression of TXN.
* DAXX has lost its interaction with PARK7 and TP53.
* PARK7 has lost its interaction with the complex of DAXX + MAP3K5, NFE2L2 and TP53.
* TP53 induces expression of DUSP1.

Genes:
* SDHA (106988566): succinate dehydrogenase [ubiquinone] flavoprotein subunit, mitochondrial isoform X1 [K00234; EC 1.3.5.1]
* SDHB (106975612): succinate dehydrogenase [ubiquinone] iron-sulfur subunit, mitochondrial isoform X1 [K00235; EC 1.3.5.1]
* SDHC (106978541): succinate dehydrogenase (ubiquinone) cytochrome b560 subunit [K00236]
* SDHD (106984276): succinate dehydrogenase (ubiquinone) membrane anchor subunit [K00237]
* 106972520: amine oxidase [flavin-containing] A [K00274; EC 1.4.3.4]
* MAOB (106972743): amine oxidase [flavin-containing] B [K00274; EC 1.4.3.4]
* 106975763: cytochrome b-c1 complex subunit Rieske, mitochondrial [K00411; EC 7.1.1.8]
* CYTB (2654014): ubiquinol-cytochrome c reductase cytochrome b subunit [K00412]
* 106965683: ubiquinol-cytochrome c reductase cytochrome c1 subunit [K00413]
* 106979218: cytochrome b-c1 complex subunit 1, mitochondrial isoform X1 [K00414]
* 106970509: cytochrome b-c1 complex subunit 2, mitochondrial [K00415]
* 106973356: ubiquinol-cytochrome c reductase subunit 6 [K00416]
* 106983863: ubiquinol-cytochrome c reductase subunit 7 [K00417]
* 106970708: ubiquinol-cytochrome c reductase subunit 8 [K00418]
* 106985465: ubiquinol-cytochrome c reductase subunit 9 [K00419]
* 106983706: ubiquinol-cytochrome c reductase subunit 10 [K00420]
* TH (106971078): tyrosine 3-monooxygenase [K00501; EC 1.14.16.2]
* PLCG1 (106974495): 1-phosphatidylinositol 4,5-bisphosphate phosphodiesterase gamma-1 isoform X1 [K01116; EC 3.1.4.11]
* APAF1 (106973746): apoptotic protease-activating factor [K02084]
* ATP8 (2654016): F-type H+-transporting ATPase subunit 8 [K02125]
* ATP6 (2654017): F-type H+-transporting ATPase subunit a [K02126]
* ATP5PB (106969635): F-type H+-transporting ATPase subunit b [K02127]
* ATP5MC3 (106988091): ATP synthase F(0) complex subunit C3, mitochondrial [K02128]
* ATP5PF (106983463): F-type H+-transporting ATPase subunit 6 [K02131]
* ATP5F1A (106972958): F-type H+-transporting ATPase subunit alpha [K02132]
* ATP5F1B (106986914): ATP synthase subunit beta, mitochondrial [K02133; EC 7.1.2.2]
* ATP5F1D (106983723): F-type H+-transporting ATPase subunit delta [K02134]
* ATP5F1E (106969917): F-type H+-transporting ATPase subunit epsilon [K02135]
* 113603003: F-type H+-transporting ATPase subunit epsilon [K02135]
* ATP5F1C (106981258): F-type H+-transporting ATPase subunit gamma [K02136]
* ATP5PO (106966448): F-type H+-transporting ATPase subunit O [K02137]
* ATP5PD (106987799): F-type H+-transporting ATPase subunit d [K02138]
* BAX (106988699): apoptosis regulator BAX [K02159]
* CALM3 (106973635): calmodulin-3 [K02183]
* CALM2 (106977221): calmodulin-2 [K02183]
* CALML4 (106980445): LOW QUALITY PROTEIN: calmodulin-like protein 4 [K02183]
* CALML6 (106984637): calmodulin-like protein 6 isoform X1 [K02183]
* CALM1 (106987911): calmodulin-1 [K02183]
* 106988135: calmodulin-like [K02183]
* 106988136: calmodulin-like protein 3 [K02183]
* CASP3 (106979326): caspase-3 isoform X3 [K02187; EC 3.4.22.56]
* COX1 (2654020): cytochrome c oxidase subunit I [K02256; EC 7.1.1.9]
* COX2 (2654015): cytochrome c oxidase subunit 2 [K02261]
* COX3 (2654021): cytochrome c oxidase subunit 3 [K02262]
* 106986011: cytochrome c oxidase subunit 4 isoform 2, mitochondrial isoform X2 [K02263]
* 106971690: cytochrome c oxidase subunit 6A1, mitochondrial [K02266]
* 106976368: cytochrome c oxidase subunit 6A1, mitochondrial-like [K02266]
* 106979089: cytochrome c oxidase subunit 6A2, mitochondrial [K02266]
* 113593345: cytochrome c oxidase subunit 6B2 isoform X1 [K02267]
* 106980041: cytochrome c oxidase subunit 6c [K02268]
* 106980214: cytochrome c oxidase subunit 7A2, mitochondrial [K02270]
* 106978596: cytochrome c oxidase subunit 7c [K02272]
* 106981758: cytochrome c oxidase subunit 8 [K02273]
* DAXX (106976080): death domain-associated protein 6 [K02308]
* PSMA1 (106989118): proteasome subunit alpha type-1 isoform X1 [K02725; EC 3.4.25.1]
* PSMA2 (106977742): proteasome subunit alpha type-2 [K02726; EC 3.4.25.1]
* PSMA3 (106974593): proteasome subunit alpha type-3 [K02727; EC 3.4.25.1]
* PSMA4 (106988494): proteasome subunit alpha type-4 [K02728; EC 3.4.25.1]
* PSMA5 (106977738): proteasome subunit alpha type-5 [K02729; EC 3.4.25.1]
* PSMA6 (106965510): proteasome subunit alpha type-6 isoform X1 [K02730; EC 3.4.25.1]
* PSMA7 (106969910): proteasome subunit alpha type-7 [K02731; EC 3.4.25.1]
* PSMA8 (106978472): proteasome subunit alpha-type 8 [K02731; EC 3.4.25.1]
* PSMB1 (106978656): proteasome subunit beta type-1 [K02732; EC 3.4.25.1]
* PSMB2 (106973239): proteasome subunit beta type-2 isoform X1 [K02734; EC 3.4.25.1]
* PSMB3 (106980496): proteasome subunit beta type-3 [K02735; EC 3.4.25.1]
* PSMB4 (106979577): proteasome subunit beta type-4 [K02736; EC 3.4.25.1]
* PSMB5 (106988237): proteasome subunit beta type-5 [K02737; EC 3.4.25.1]
* PSMB6 (106972399): proteasome subunit beta type-6 [K02738; EC 3.4.25.1]
* PSMB7 (106965316): proteasome subunit beta type-7 [K02739; EC 3.4.25.1]
* UBA52 (106969077): ubiquitin-60S ribosomal protein L40 [K02927]
* 128311958: LOW QUALITY PROTEIN: ubiquitin-60S ribosomal protein L40-like [K02927]
* 106973238: ubiquitin-40S ribosomal protein S27a-like [K02977]
* RPS27A (106976779): ubiquitin-40S ribosomal protein S27a [K02977]
* PSMD2 (106983801): 26S proteasome regulatory subunit N1 [K03028]
* PSMD4 (106980012): 26S proteasome regulatory subunit N10 [K03029]
* PSMD14 (106984610): 26S proteasome non-ATPase regulatory subunit 14 [K03030]
* PSMD8 (106980253): 26S proteasome regulatory subunit N12 [K03031]
* PSMD1 (106989227): 26S proteasome regulatory subunit N2 [K03032]
* PSMD3 (106980540): 26S proteasome regulatory subunit N3 [K03033]
* PSMD12 (106975332): 26S proteasome regulatory subunit N5 [K03035]
* PSMD11 (106985242): 26S proteasome regulatory subunit N6 [K03036]
* PSMD6 (106968826): 26S proteasome regulatory subunit N7 [K03037]
* PSMD7 (106972200): 26S proteasome regulatory subunit N8 [K03038]
* PSMD13 (106987956): 26S proteasome regulatory subunit N9 [K03039]
* PSMC2 (106972735): 26S proteasome regulatory subunit T1 [K03061]
* PSMC1 (106989365): 26S proteasome regulatory subunit 4 [K03062]
* PSMC4 (106979635): 26S proteasome regulatory subunit T3 [K03063]
* PSMC6 (106981963): 26S proteasome regulatory subunit T4 [K03064]
* PSMC3 (106978017): 26S proteasome regulatory subunit T5 [K03065]
* PSMC5 (106978694): 26S proteasome regulatory subunit T6 [K03066]
* UBA1 (106972849): ubiquitin-like modifier-activating enzyme 1 [K03178; EC 6.2.1.45]
* EIF2S1 (106971552): eukaryotic translation initiation factor 2 subunit 1 [K03237]
* TXN (106971760): thioredoxin [K03671]
* ND1 (2654018): NADH dehydrogenase subunit 1 [K03878; EC 7.1.1.2]
* ND2 (2654019): NADH dehydrogenase subunit 2 [K03879; EC 7.1.1.2]
* ND3 (2654022): NADH dehydrogenase subunit 3 [K03880; EC 7.1.1.2]
* ND4 (2654024): NADH dehydrogenase subunit 4 [K03881; EC 7.1.1.2]
* ND4L (2654023): NADH dehydrogenase subunit 4L [K03882; EC 7.1.1.2]
* ND5 (2654012): NADH dehydrogenase subunit 5 [K03883; EC 7.1.1.2]
* ND6 (2654013): NADH dehydrogenase subunit 6 [K03884; EC 7.1.1.2]
* NDUFS1 (106976705): NADH-ubiquinone oxidoreductase 75 kDa subunit, mitochondrial [K03934; EC 7.1.1.2]
* NDUFS2 (106978535): NADH dehydrogenase [ubiquinone] iron-sulfur protein 2, mitochondrial [K03935; EC 7.1.1.2]
* NDUFS3 (106978014): NADH dehydrogenase [ubiquinone] iron-sulfur protein 3, mitochondrial [K03936; EC 7.1.1.2]
* NDUFS4 (106987822): NADH dehydrogenase (ubiquinone) Fe-S protein 4 [K03937]
* NDUFS5 (106973277): NADH dehydrogenase (ubiquinone) Fe-S protein 5 [K03938]
* NDUFS6 (106985116): NADH dehydrogenase (ubiquinone) Fe-S protein 6 [K03939]
* NDUFS7 (106983725): NADH dehydrogenase [ubiquinone] iron-sulfur protein 7, mitochondrial [K03940; EC 7.1.1.2]
* NDUFS8 (106971093): NADH dehydrogenase [ubiquinone] iron-sulfur protein 8, mitochondrial isoform X1 [K03941; EC 7.1.1.2]
* NDUFV1 (106971097): NADH dehydrogenase [ubiquinone] flavoprotein 1, mitochondrial [K03942; EC 7.1.1.2]
* NDUFV2 (106965538): NADH dehydrogenase [ubiquinone] flavoprotein 2, mitochondrial [K03943; EC 7.1.1.2]
* NDUFV3 (106985643): NADH dehydrogenase (ubiquinone) flavoprotein 3 [K03944]
* NDUFA2 (106967613): NADH dehydrogenase (ubiquinone) 1 alpha subcomplex subunit 2 [K03946]
* NDUFA3 (106980905): NADH dehydrogenase (ubiquinone) 1 alpha subcomplex subunit 3 [K03947]
* NDUFA5 (106970647): NADH dehydrogenase (ubiquinone) 1 alpha subcomplex subunit 5 [K03949]
* NDUFA6 (106979939): NADH dehydrogenase (ubiquinone) 1 alpha subcomplex subunit 6 [K03950]
* NDUFA7 (106970812): NADH dehydrogenase (ubiquinone) 1 alpha subcomplex subunit 7 [K03951]
* NDUFA8 (106986639): NADH dehydrogenase (ubiquinone) 1 alpha subcomplex subunit 8 [K03952]
* NDUFA9 (106965376): NADH dehydrogenase (ubiquinone) 1 alpha subcomplex subunit 9 [K03953]
* NDUFA10 (106984576): NADH dehydrogenase (ubiquinone) 1 alpha subcomplex subunit 10 [K03954]
* NDUFAB1 (106970452): NADH dehydrogenase (ubiquinone) 1 alpha/beta subcomplex 1, acyl-carrier protein [K03955]
* NDUFA11 (106975443): NADH dehydrogenase (ubiquinone) 1 alpha subcomplex subunit 11 [K03956]
* NDUFB1 (106987907): NADH dehydrogenase (ubiquinone) 1 beta subcomplex subunit 1 [K03957]
* NDUFB2 (106970440): NADH dehydrogenase (ubiquinone) 1 beta subcomplex subunit 2 [K03958]
* NDUFB3 (106987992): NADH dehydrogenase (ubiquinone) 1 beta subcomplex subunit 3 [K03959]
* NDUFB4 (106975429): NADH dehydrogenase (ubiquinone) 1 beta subcomplex subunit 4 [K03960]
* NDUFB5 (106973888): NADH dehydrogenase (ubiquinone) 1 beta subcomplex subunit 5 [K03961]
* NDUFB6 (106976043): NADH dehydrogenase (ubiquinone) 1 beta subcomplex subunit 6 [K03962]
* NDUFB7 (113596581): NADH dehydrogenase (ubiquinone) 1 beta subcomplex subunit 7 [K03963]
* NDUFB8 (106966869): NADH dehydrogenase (ubiquinone) 1 beta subcomplex subunit 8 [K03964]
* NDUFB9 (106986567): NADH dehydrogenase (ubiquinone) 1 beta subcomplex subunit 9 [K03965]
* NDUFB10 (106982778): NADH dehydrogenase (ubiquinone) 1 beta subcomplex subunit 10 [K03966]
* NDUFC1 (106976195): NADH dehydrogenase (ubiquinone) 1 subunit C1 [K03967]
* NDUFC2 (106980810): NADH dehydrogenase (ubiquinone) 1 subunit C2 [K03968]
* DRD1 (106975386): D(1A) dopamine receptor [K04144]
* DRD2 (106980600): D(2) dopamine receptor [K04145]
* GPR37 (106970605): prosaposin receptor GPR37 [K04243]
* ADORA2A (106979687): adenosine receptor A2a isoform X3 [K04266]
* PRKACB (106973352): cAMP-dependent protein kinase catalytic subunit beta isoform X1 [K04345; EC 2.7.11.11]
* PRKACA (106985791): cAMP-dependent protein kinase catalytic subunit alpha isoform X1 [K04345; EC 2.7.11.11]
* ATF4 (106979942): cyclic AMP-dependent transcription factor ATF-4 [K04374]
* MAPT (106988843): microtubule-associated protein tau isoform X1 [K04380]
* CASP9 (106975594): caspase-9 isoform X1 [K04399; EC 3.4.22.62]
* MAP3K5 (106983673): mitogen-activated protein kinase kinase kinase 5 isoform X1 [K04426; EC 2.7.11.25]
* MAPK9 (106969894): mitogen-activated protein kinase 9 isoform X1 [K04440; EC 2.7.11.24]
* MAPK10 (106970668): mitogen-activated protein kinase 10 isoform X3 [K04440; EC 2.7.11.24]
* MAPK8 (106989581): mitogen-activated protein kinase 8 isoform X1 [K04440; EC 2.7.11.24]
* TP53 (106972437): tumor protein p53 [K04451]
* DDIT3 (106975861): DNA damage-inducible transcript 3 protein [K04452]
* CAMK2B (106968235): calcium/calmodulin-dependent protein kinase type II subunit beta isoform X1 [K04515; EC 2.7.11.17]
* CAMK2G (106970983): calcium/calmodulin-dependent protein kinase type II subunit gamma isoform X1 [K04515; EC 2.7.11.17]
* CAMK2D (106977318): calcium/calmodulin-dependent protein kinase type II subunit delta isoform X1 [K04515; EC 2.7.11.17]
* CAMK2A (106985400): calcium/calmodulin-dependent protein kinase type II subunit alpha isoform X1 [K04515; EC 2.7.11.17]
* SNCA (106978116): alpha-synuclein [K04528]
* UBE2L3 (106990007): ubiquitin-conjugating enzyme E2 L3 isoform X1 [K04552; EC 2.3.2.23]
* UBE2L6 (106979559): ubiquitin/ISG15-conjugating enzyme E2 L6 isoform X3 [K04553; EC 2.3.2.23]
* UBE2J2 (106988785): ubiquitin-conjugating enzyme E2 J2 [K04554; EC 2.3.2.23]
* UBE2G2 (106985665): ubiquitin-conjugating enzyme E2 G2 isoform X1 [K04555; EC 2.3.2.23]
* PRKN (106985022): E3 ubiquitin-protein ligase parkin isoform X1 [K04556; EC 2.3.2.31]
* 106983600: septin-5 isoform X3 [K04557]
* 113597093: septin-5-like isoform X1 [K04557]
* 128312465: septin-5-like [K04557]
* 128312475: septin-5-like [K04557]
* SNCAIP (106975195): synphilin-1 [K04558]
* SOD1 (113594397): superoxide dismutase [Cu-Zn] [K04565; EC 1.15.1.1]
* BCL2L1 (106986010): Bcl-2-like 1 (apoptosis regulator Bcl-X) [K04570]
* GNAI3 (106977809): guanine nucleotide-binding protein G(i) subunit alpha-3 [K04630]
* GNAI1 (106982494): guanine nucleotide-binding protein G(i) subunit alpha-1 [K04630]
* 106969924: neuroendocrine secretory protein 55 [K04632]
* 106969942: guanine nucleotide-binding protein G(s) subunit alpha isoform X1 [K04632]
* GNAL (106981474): guanine nucleotide-binding protein G(olf) subunit alpha [K04633]
* ITPR1 (106978946): inositol 1,4,5-triphosphate receptor type 1 [K04958]
* ITPR2 (106968786): inositol 1,4,5-triphosphate receptor type 2 [K04959]
* ITPR3 (106976077): inositol 1,4,5-triphosphate receptor type 3 [K04960]
* RYR3 (106969802): ryanodine receptor 3 [K04963]
* SLC6A3 (106985115): sodium-dependent dopamine transporter [K05036]
* UCHL1 (106977844): ubiquitin carboxyl-terminal hydrolase isozyme L1 isoform X1 [K05611; EC 3.4.19.12]
* NFE2L2 (106988161): nuclear factor erythroid 2-related factor 2 [K05638]
* PARK7 (106982200): Parkinson disease protein 7 [K05687; EC 3.5.1.124]
* PINK1 (106987997): serine/threonine-protein kinase PINK1, mitochondrial [K05688; EC 2.7.11.1]
* VDAC1 (106984918): voltage-dependent anion channel protein 1 [K05862]
* 106970551: solute carrier family 25 (mitochondrial adenine nucleotide translocator), member 4/5/6/31 [K05863]
* SLC25A5 (106970899): solute carrier family 25 (mitochondrial adenine nucleotide translocator), member 4/5/6/31 [K05863]
* SLC25A6 (106982044): solute carrier family 25 (mitochondrial adenine nucleotide translocator), member 4/5/6/31 [K05863]
* SLC25A4 (106982226): solute carrier family 25 (mitochondrial adenine nucleotide translocator), member 4/5/6/31 [K05863]
* SLC25A31 (106988175): solute carrier family 25 (mitochondrial adenine nucleotide translocator), member 4/5/6/31 [K05863]
* MFN2 (106989449): mitofusin-2 isoform X1 [K06030; EC 3.6.5.-]
* ADRM1 (106969932): 26S proteasome regulatory subunit N13 [K06691]
* PSMD9 (106967553): 26S proteasome regulatory subunit N4 [K06693]
* TUBA8 (106968459): tubulin alpha-8 chain [K07374]
* TUBA1B (106969282): tubulin alpha-1B chain [K07374]
* 106969284: tubulin alpha-1A chain [K07374]
* 106969285: tubulin alpha-1C chain isoform X1 [K07374]
* TUBA4A (106970047): tubulin alpha-4A chain [K07374]
* 106972801: LOW QUALITY PROTEIN: tubulin alpha-8 chain [K07374]
* 106983635: tubulin alpha-3 chain [K07374]
* TUBAL3 (106988132): tubulin alpha chain-like 3 isoform X2 [K07374]
* 128313779: tubulin alpha-3 chain [K07374]
* TUBB (106966617): tubulin beta chain [K07375]
* TUBB1 (106969918): tubulin beta-1 chain isoform X1 [K07375]
* 106973526: tubulin beta-3 chain [K07375]
* TUBB4A (106975433): tubulin beta-4A chain [K07375]
* TUBB2A (106976143): tubulin beta-2A chain isoform X1 [K07375]
* 106976166: tubulin beta-2B chain [K07375]
* TUBB6 (106981467): tubulin beta-6 chain isoform X1 [K07375]
* TUBB4B (106989054): tubulin beta-4B chain [K07375]
* ADCY5 (106984082): adenylate cyclase type 5 isoform X1 [K08045; EC 4.6.1.1]
* SLC18A1 (106971854): chromaffin granule amine transporter [K08155]
* SLC18A2 (106974109): synaptic vesicular amine transporter [K08155]
* HTRA2 (106988577): serine protease HTRA2, mitochondrial [K08669; EC 3.4.21.108]
* 106973875: cytochrome c [K08738]
* 106982840: cytochrome c [K08738]
* 106986613: cytochrome c [K08738]
* 128316364: cytochrome c [K08738]
* UBC (106978339): polyubiquitin-C [K08770]
* UBB (106981432): ubiquitin B/C [K08770]
* LRRK2 (106986899): leucine-rich repeat serine/threonine-protein kinase 2 isoform X1 [K08844; EC 2.7.11.1]
* ERN1 (106978670): serine/threonine-protein kinase/endoribonuclease IRE1 isoform X1 [K08852; EC 2.7.11.1, 3.1.26.-]
* EIF2AK3 (106978143): eukaryotic translation initiation factor 2-alpha kinase 3 isoform X1 [K08860; EC 2.7.11.1]
* XBP1 (106985439): LOW QUALITY PROTEIN: X-box-binding protein 1 [K09027]
* ATF6 (106986766): cyclic AMP-dependent transcription factor ATF-6 alpha [K09054]
* TRAP1 (106978740): TNF receptor-associated protein 1 [K09488]
* HSPA5 (106965381): endoplasmic reticulum chaperone BiP [K09490; EC 5.6.1.10]
* PPIF (106969697): peptidyl-prolyl cis-trans isomerase F, mitochondrial isoform X1 [K09565; EC 5.2.1.8]
* KIF5C (106971520): kinesin heavy chain [K10396; EC 5.6.1.3]
* KIF5A (106975864): kinesin heavy chain isoform X1 [K10396; EC 5.6.1.3]
* KIF5B (106977160): kinesin-1 heavy chain isoform X1 [K10396; EC 5.6.1.3]
* KLC3 (106973599): kinesin light chain 3 isoform X1 [K10407]
* KLC4 (106974035): kinesin light chain 4 [K10407]
* KEAP1 (106980317): kelch-like ECH-associated protein 1 [K10456]
* UBE2G1 (106980115): ubiquitin-conjugating enzyme E2 G1 isoform X1 [K10575; EC 2.3.2.23]
* UBE2J1 (106972528): ubiquitin-conjugating enzyme E2 J1 isoform X1 [K10578; EC 2.3.2.23]
* UBA7 (106979249): ubiquitin-like modifier-activating enzyme 7 isoform X1 [K10698; EC 6.2.1.45]
* SEM1 (106970010): 26S proteasome complex subunit SEM1 [K10881]
* SEM1 (106988833): LOW QUALITY PROTEIN: 26S proteasome complex subunit SEM1 [K10881]
* 113598549: 26S proteasome complex subunit SEM1-like [K10881]
* NDUFB11 (106972661): NADH dehydrogenase (ubiquinone) 1 beta subcomplex subunit 11 [K11351]
* NDUFA13 (106969063): NADH dehydrogenase (ubiquinone) 1 alpha subcomplex subunit 13 [K11353]
* SLC39A2 (106971414): zinc transporter ZIP2 isoform X1 [K14709]
* SLC39A4 (106979142): solute carrier family 39 (zinc transporter), member 4 [K14710]
* SLC39A5 (106986892): solute carrier family 39 (zinc transporter), member 5 [K14711]
* SLC39A6 (106984129): solute carrier family 39 (zinc transporter), member 6 [K14712]
* SLC39A7 (106976114): solute carrier family 39 (zinc transporter), member 7 [K14713]
* SLC39A8 (106984698): solute carrier family 39 (zinc transporter), member 8 [K14714]
* SLC39A9 (106971570): solute carrier family 39 (zinc transporter), member 9 [K14715]
* SLC39A10 (106979990): solute carrier family 39 (zinc transporter), member 10 [K14716]
* SLC39A11 (106978605): solute carrier family 39 (zinc transporter), member 11 [K14717]
* SLC39A13 (106978018): solute carrier family 39 (zinc transporter), member 13 [K14719]
* SLC39A14 (106981115): solute carrier family 39 (zinc transporter), member 14 [K14720]
* VDAC2 (106969683): voltage-dependent anion channel protein 2 [K15040]
* 106976249: voltage-dependent anion channel protein 3 [K15041]
* VDAC3 (106990014): voltage-dependent anion channel protein 3 [K15041]
* MCU (106970956): calcium uniporter protein, mitochondrial [K20858]
* DUSP1 (106975373): dual specificity protein phosphatase 1 [K21278; EC 3.1.3.16, 3.1.3.48]
* MFN1 (106973883): mitofusin 1 [K21356; EC 3.6.5.-]
* SLC11A2 (106969220): natural resistance-associated macrophage protein 2 [K21398]
